DTTP biosynthesis in Obba rivulosa

Class: Pyrimidine metabolism. Proteins placed by automatic annotation (unreviewed entries).

Member: thymidylate synthase (EC 2.1.1.45). Genes: OBBRIDRAFT_889096 (A0A8E2AUU0)
  dUMP + (6R)-5,10-methylene-5,6,7,8-tetrahydrofolate = 7,8-dihydrofolate + dTMP [RHEA:12104]
